# Phytohormone action > signalling peptides > NCRP (non-cysteine-rich-peptide) category > CLE-TDIF-peptide activity > TDIF-precursor polypeptide

Organism: Cucumis sativus
Source: MapMan bin assignment (MapMan store resource 536)

Genes assigned to this bin (3):
- csav3_2g011430
- csav3_3g029850
- csav3_7g025870

Identifier: 11.10.1.9.1
Parent bin: Phytohormone action > signalling peptides > NCRP (non-cysteine-rich-peptide) category > CLE-TDIF-peptide activity
